Brast03G205400 targets
Brachypodium stacei, PlantRegMap

Method: promoter motif matches that lie in conserved elements or pass the FunTFBS conservation filter

Targets with a functional binding site (FunTFBS) (21):
Brast09G108800, Brast02G241100, Brast07G208100, Brast04G189500, Brast03G066900, Brast02G325300, Brast07G184200, Brast01G317800, Brast03G080800, Brast02G199700, Brast07G175900, Brast01G243100, Brast08G098700, Brast02G184400, Brast09G093100, Brast01G317600, Brast06G212200, Brast01G295600, Brast05G195800, Brast05G086400, Brast01G194900

Targets with a motif in a conserved element (95):
Brast05G244500, Brast07G203900, Brast08G164400, Brast04G161500, Brast09G142600, Brast07G232700, Brast03G115600, Brast04G091000, Brast03G186400, Brast01G104300, Brast04G025000, Brast06G216000, Brast10G019100, Brast07G139700, Brast02G384800, Brast04G001400, Brast01G083600, Brast09G267700, Brast07G182700, Brast04G159600, Brast03G055800, Brast02G145300, Brast04G265000, Brast02G045800, Brast02G039200,
Brast01G154700, Brast07G167700, Brast07G059700, Brast01G143800, Brast05G147300, Brast10G127000, Brast02G193500, Brast03G162400, Brast10G080700, Brast04G308400, Brast04G023700, Brast03G160700, Brast04G313600, Brast10G075200, Brast05G138000, Brast07G162500, Brast10G118100, Brast10G161000, Brast04G151800, Brast02G318200, Brast03G178800, Brast08G126500, Brast05G085700, Brast05G006100, Brast03G113300,
Brast03G165700, Brast04G130500, Brast05G108000, Brast08G010800, Brast01G275000, Brast02G289000, Brast05G227900, Brast04G105500, Brast01G194200, Brast08G175400, Brast01G142900, Brast01G319200, Brast04G109600, Brast05G187500, Brast03G112400, Brast04G195200, Brast08G242600, Brast01G163200, Brast01G274900, Brast01G359300, Brast03G001000, Brast06G012800, Brast03G185100, Brast09G160400, Brast06G216100,
Brast01G101400, Brast01G182400, Brast08G082800, Brast10G006800, Brast06G087200, Brast01G054300, Brast04G334800, Brast02G158300, Brast02G133400, Brast02G027500, Brast01G198800, Brast04G153600, Brast03G122000, Brast03G068700, Brast03G219100, Brast05G127600, Brast05G083100, Brast04G013400, Brast01G157900, Brast02G182000
